Peptidoglycan biosynthesis in Arachidicoccus rhizosphaerae

Class: Cell wall biogenesis. Proteins placed by automatic annotation (unreviewed entries).

Member: D-alanine--D-alanine ligase (EC 6.3.2.4). Genes: ddl (SAMN05192529_13326, A0A1H4CM59)
  2 D-alanine + ATP = D-alanyl-D-alanine + ADP + phosphate + H(+) [RHEA:11224]
Member: UDP-N-acetylmuramate dehydrogenase (EC 1.3.1.98). Genes: murB (SAMN05192529_102216, A0A1H3WAK3)
  UDP-N-acetyl-alpha-D-muramate + NADP(+) = UDP-N-acetyl-3-O-(1-carboxyvinyl)-alpha-D-glucosamine + NADPH + H(+) [RHEA:12248]
Member: glutamate racemase (EC 5.1.1.3). Genes: murI (SAMN05192529_11178, A0A1H3ZKC8)
  L-glutamate = D-glutamate [RHEA:12813]
Member: UDP-N-acetylmuramoyl-L-alanine--D-glutamate ligase (EC 6.3.2.9). Genes: murD (SAMN05192529_10724, A0A1H3Y080)
  UDP-N-acetyl-alpha-D-muramoyl-L-alanine + D-glutamate + ATP = UDP-N-acetyl-alpha-D-muramoyl-L-alanyl-D-glutamate + ADP + phosphate + H(+) [RHEA:16429]
Member: UDP-N-acetylglucosamine 1-carboxyvinyltransferase (EC 2.5.1.7). Genes: murA (SAMN05192529_10883, A0A1H3YH58)
  phosphoenolpyruvate + UDP-N-acetyl-alpha-D-glucosamine = UDP-N-acetyl-3-O-(1-carboxyvinyl)-alpha-D-glucosamine + phosphate [RHEA:18681]
Member: UDP-N-acetylmuramate--L-alanine ligase (EC 6.3.2.8). Genes: SAMN05192529_10721 (A0A1H3Y034)
  UDP-N-acetyl-alpha-D-muramate + L-alanine + ATP = UDP-N-acetyl-alpha-D-muramoyl-L-alanine + ADP + phosphate + H(+) [RHEA:23372]
Member: UDP-N-acetylmuramoyl-L-alanyl-D-glutamate--2,6-diaminopimelate ligase (EC 6.3.2.13). Genes: murE (SAMN05192529_10726, A0A1H3Y006)
  UDP-N-acetyl-alpha-D-muramoyl-L-alanyl-D-glutamate + meso-2,6-diaminopimelate + ATP = UDP-N-acetyl-alpha-D-muramoyl-L-alanyl-gamma-D-glutamyl-meso-2,6-diaminopimelate + ADP + phosphate + H(+) [RHEA:23676]
Member: UDP-N-acetylmuramoyl-tripeptide--D-alanyl-D-alanine ligase (EC 6.3.2.10). Genes: murF (SAMN05192529_13033, A0A1H4CCT5)
  D-alanyl-D-alanine + UDP-N-acetyl-alpha-D-muramoyl-L-alanyl-gamma-D-glutamyl-meso-2,6-diaminopimelate + ATP = UDP-N-acetyl-alpha-D-muramoyl-L-alanyl-gamma-D-glutamyl-meso-2,6-diaminopimeloyl-D-alanyl-D-alanine + ADP + phosphate + H(+) [RHEA:28374]
Member: phospho-N-acetylmuramoyl-pentapeptide-transferase (EC 2.7.8.13). Genes: mraY (SAMN05192529_10725, A0A1H3XZV2)
  UDP-N-acetyl-alpha-D-muramoyl-L-alanyl-gamma-D-glutamyl-meso-2,6-diaminopimeloyl-D-alanyl-D-alanine + di-trans,octa-cis-undecaprenyl phosphate = di-trans,octa-cis-undecaprenyl diphospho-N-acetyl-alpha-D-muramoyl-L-alanyl-D-glutamyl-meso-2,6-diaminopimeloyl-D-alanyl-D-alanine + UMP [RHEA:28386]
Member: undecaprenyldiphospho-muramoylpentapeptide beta-N-acetylglucosaminyltransferase (EC 2.4.1.227). Genes: murG (SAMN05192529_10722, A0A1H3Y051)
  di-trans,octa-cis-undecaprenyl diphospho-N-acetyl-alpha-D-muramoyl-L-alanyl-D-glutamyl-meso-2,6-diaminopimeloyl-D-alanyl-D-alanine + UDP-N-acetyl-alpha-D-glucosamine = di-trans,octa-cis-undecaprenyl diphospho-[N-acetyl-alpha-D-glucosaminyl-(1->4)]-N-acetyl-alpha-D-muramoyl-L-alanyl-D-glutamyl-meso-2,6-diaminopimeloyl-D-alanyl-D-alanine + UDP + H(+) [RHEA:31227]
Other members. Genes: SAMN05192529_103203 (A0A1H3WPR0), SAMN05192529_12338 (A0A1H4BPS9)
